Organism: Sander lucioperca. Proteins placed by automatic annotation (unreviewed entries).

Member: phosphoenolpyruvate carboxykinase (GTP) (EC 4.1.1.32). Genes: pck1 (A0A8C9XUX5)
  oxaloacetate + GTP = phosphoenolpyruvate + GDP + CO2 [RHEA:10388]
  L-seryl-[protein] + GTP = O-phospho-L-seryl-[protein] + GDP + H(+) [RHEA:64020]
Member: fructose-bisphosphatase (EC 3.1.3.11). Genes: fbp1b (A0A8C9WYZ3), fbp2 (A0A8C9ZV71), fbp1a (A0A8D0D8F5)
  beta-D-fructose 1,6-bisphosphate + H2O = beta-D-fructose 6-phosphate + phosphate [RHEA:11064]
Member: glucose-6-phosphatase (EC 3.1.3.9). Genes: g6pc1a.2 (A0A8C9YNR9)
  D-glucose 6-phosphate + H2O = D-glucose + phosphate [RHEA:16689]
Member: triose-phosphate isomerase (EC 5.3.1.1); methylglyoxal synthase (EC 4.2.3.3). Genes: tpi1a (A0A8C9ZUP8), tpi1b (A0A8D0ABF2)
  D-glyceraldehyde 3-phosphate = dihydroxyacetone phosphate [RHEA:18585]
  dihydroxyacetone phosphate = methylglyoxal + phosphate [RHEA:17937]
Member: pyruvate carboxylase (EC 6.4.1.1). Genes: pcxb (A0A8D0AIL4)
  hydrogencarbonate + pyruvate + ATP = oxaloacetate + ADP + phosphate + H(+) [RHEA:20844]
Other members. Genes: g6pc3 (A0A8C9WUG6), g6pc1a.1 (A0A8C9YNR0), pck2 (A0A8C9ZV75), pcxb (A0A8D0APW0)

Pathway: gluconeogenesis (carbohydrate biosynthesis) in Sander lucioperca.
